A KEGG organism pathway
Organism: Verminephrobacter eiseniae (Prokaryotes > Bacteria > Betaproteobacteria > Verminephrobacter)
Genes are placed on KEGG's reference pathway by orthology. The organism may not use every step.

## Reactions
- L-Tyrosine => L-Tyrosyl-tRNA(Tyr). ATP + L-Tyrosine + tRNA(Tyr) <=> AMP + Diphosphate + L-Tyrosyl-tRNA(Tyr) (R02918, EC 6.1.1.1). Catalysed by tyrosyl-tRNA synthetase: Veis_2645.
- L-Alanine => L-Alanyl-tRNA. ATP + L-Alanine + tRNA(Ala) <=> AMP + Diphosphate + L-Alanyl-tRNA (R03038, EC 6.1.1.7). Catalysed by alanyl-tRNA synthetase: Veis_1670.
- L-Arginine => L-Arginyl-tRNA(Arg). ATP + L-Arginine + tRNA(Arg) <=> AMP + Diphosphate + L-Arginyl-tRNA(Arg) (R03646, EC 6.1.1.19). Catalysed by arginyl-tRNA synthetase: Veis_0573.
- L-Asparaginyl-tRNA(Asn) => L-Aspartyl-tRNA(Asn). L-Asparaginyl-tRNA(Asn) + L-Glutamate + Orthophosphate + ADP <=> L-Aspartyl-tRNA(Asn) + L-Glutamine + ATP + H2O (R04212, EC 6.3.5.6). Catalysed by aspartyl-tRNA(Asn)/glutamyl-tRNA(Gln) amidotransferase subunit A: Veis_0140, Veis_1437, Veis_1612; aspartyl-tRNA(Asn)/glutamyl-tRNA(Gln) amidotransferase subunit B: Veis_1616; aspartyl-tRNA(Asn)/glutamyl-tRNA(Gln) amidotransferase subunit C: Veis_1611.
- L-Cysteine => L-Cysteinyl-tRNA(Cys). ATP + L-Cysteine + tRNA(Cys) <=> AMP + Diphosphate + L-Cysteinyl-tRNA(Cys) (R03650, EC 6.1.1.16). Catalysed by cysteinyl-tRNA synthetase: Veis_4936.
- L-Glutamine => Glutaminyl-tRNA. ATP + L-Glutamine + tRNA(Gln) <=> AMP + Diphosphate + Glutaminyl-tRNA (R03652, EC 6.1.1.18). Catalysed by glutaminyl-tRNA synthetase: Veis_4234.
- Glutaminyl-tRNA => L-Glutamyl-tRNA(Gln). Glutaminyl-tRNA + L-Glutamate + Orthophosphate + ADP <=> L-Glutamyl-tRNA(Gln) + L-Glutamine + ATP + H2O (R03905, EC 6.3.5.7). Catalysed by aspartyl-tRNA(Asn)/glutamyl-tRNA(Gln) amidotransferase subunit A: Veis_0140, Veis_1437, Veis_1612; aspartyl-tRNA(Asn)/glutamyl-tRNA(Gln) amidotransferase subunit B: Veis_1616; aspartyl-tRNA(Asn)/glutamyl-tRNA(Gln) amidotransferase subunit C: Veis_1611.
- Glycine => Glycyl-tRNA(Gly). ATP + Glycine + tRNA(Gly) <=> AMP + Diphosphate + Glycyl-tRNA(Gly) (R03654, EC 6.1.1.14). Catalysed by glycyl-tRNA synthetase alpha chain: Veis_2162; glycyl-tRNA synthetase beta chain: Veis_2163.
- L-Histidine => L-Histidyl-tRNA(His). ATP + L-Histidine + tRNA(His) <=> AMP + Diphosphate + L-Histidyl-tRNA(His) (R03655, EC 6.1.1.21). Catalysed by histidyl-tRNA synthetase: Veis_0079.
- L-Isoleucine => L-Isoleucyl-tRNA(Ile). ATP + L-Isoleucine + tRNA(Ile) <=> AMP + Diphosphate + L-Isoleucyl-tRNA(Ile) (R03656, EC 6.1.1.5). Catalysed by isoleucyl-tRNA synthetase: Veis_2109.
- L-Leucine => L-Leucyl-tRNA. ATP + L-Leucine + tRNA(Leu) <=> AMP + Diphosphate + L-Leucyl-tRNA (R03657, EC 6.1.1.4). Catalysed by leucyl-tRNA synthetase: Veis_1071.
- L-Lysine => L-Lysyl-tRNA. ATP + L-Lysine + tRNA(Lys) <=> AMP + Diphosphate + L-Lysyl-tRNA (R03658, EC 6.1.1.6). Catalysed by lysyl-tRNA synthetase, class II: Veis_3052.
- L-Methionine => L-Methionyl-tRNA. ATP + L-Methionine + tRNA(Met) <=> AMP + Diphosphate + L-Methionyl-tRNA (R03659, EC 6.1.1.10). Catalysed by methionyl-tRNA synthetase: Veis_4480.
- L-Methionyl-tRNA + 10-Formyltetrahydrofolate <=> Tetrahydrofolate + N-Formylmethionyl-tRNA (R03940, EC 2.1.2.9). Catalysed by methionyl-tRNA formyltransferase: Veis_4081.
- L-Phenylalanine => L-Phenylalanyl-tRNA(Phe). ATP + L-Phenylalanine + tRNA(Phe) <=> AMP + Diphosphate + L-Phenylalanyl-tRNA(Phe) (R03660, EC 6.1.1.20). Catalysed by phenylalanyl-tRNA synthetase alpha chain: Veis_3093; phenylalanyl-tRNA synthetase beta chain: Veis_3094.
- L-Proline => L-Prolyl-tRNA(Pro). ATP + L-Proline + tRNA(Pro) <=> AMP + Diphosphate + L-Prolyl-tRNA(Pro) (R03661, EC 6.1.1.15). Catalysed by prolyl-tRNA synthetase: Veis_2392.
- L-Serine => L-Seryl-tRNA(Ser). ATP + L-Serine + tRNA(Ser) <=> AMP + Diphosphate + L-Seryl-tRNA(Ser) (R03662, EC 6.1.1.11). Catalysed by seryl-tRNA synthetase: Veis_3651.
- L-Threonine => L-Threonyl-tRNA(Thr). ATP + L-Threonine + tRNA(Thr) <=> AMP + Diphosphate + L-Threonyl-tRNA(Thr) (R03663, EC 6.1.1.3). Catalysed by threonyl-tRNA synthetase: Veis_3089.
- L-Tryptophan => L-Tryptophanyl-tRNA(Trp). ATP + L-Tryptophan + tRNA(Trp) <=> AMP + Diphosphate + L-Tryptophanyl-tRNA(Trp) (R03664, EC 6.1.1.2). Catalysed by tryptophanyl-tRNA synthetase: Veis_1623.
- L-Valine => L-Valyl-tRNA(Val). ATP + L-Valine + tRNA(Val) <=> AMP + Diphosphate + L-Valyl-tRNA(Val) (R03665, EC 6.1.1.9). Catalysed by valyl-tRNA synthetase: Veis_1035.
- L-Aspartate => L-Aspartyl-tRNA(Asp). tRNA(Asp) + L-Aspartate + ATP <=> L-Aspartyl-tRNA(Asp) + Diphosphate + AMP (R05577, EC 6.1.1.12). Catalysed by aspartyl-tRNA synthetase: Veis_1326.
- L-Glutamate => L-Glutamyl-tRNA(Glu). tRNA(Glu) + L-Glutamate + ATP <=> L-Glutamyl-tRNA(Glu) + Diphosphate + AMP (R05578, EC 6.1.1.17). Catalysed by glutamyl-tRNA synthetase: Veis_3370.
- L-Serine => L-Seryl-tRNA(Sec). ATP + L-Serine + tRNA(Sec) <=> AMP + Diphosphate + L-Seryl-tRNA(Sec) (R08218, EC 6.1.1.11). Catalysed by seryl-tRNA synthetase: Veis_3651.

## Other genes on the map
- Veis_R0006: tRNA-Ala [K14218]
- Veis_R0018: tRNA-Ala [K14218]
- Veis_R0040: tRNA-Ala [K14218]
- Veis_R0046: tRNA-Ala [K14218]
- Veis_R0022: tRNA-Arg [K14219]
- Veis_R0024: tRNA-Arg [K14219]
- Veis_R0034: tRNA-Arg [K14219]
- Veis_R0058: tRNA-Arg [K14219]
- Veis_R0048: tRNA-Asn [K14220]
- Veis_R0049: tRNA-Asn [K14220]
- Veis_R0044: tRNA-Asp [K14221]
- Veis_R0057: tRNA-Cys [K14222]
- Veis_R0009: tRNA-Gln [K14223]
- Veis_R0045: tRNA-Glu [K14224]
- Veis_R0026: tRNA-Gly [K14225]
- Veis_R0035: tRNA-Gly [K14225]
- Veis_R0056: tRNA-Gly [K14225]
- Veis_R0031: tRNA-His [K14226]
- Veis_R0007: tRNA-Ile [K14227]
- Veis_R0017: tRNA-Ile [K14227]
- Veis_R0041: tRNA-Ile [K14227]
- Veis_R0003: tRNA-Leu [K14228]
- Veis_R0011: tRNA-Leu [K14228]
- Veis_R0013: tRNA-Leu [K14228]
- Veis_R0033: tRNA-Leu [K14228]
- Veis_R0055: tRNA-Leu [K14228]
- Veis_R0010: tRNA-Lys [K14229]
- Veis_R0014: tRNA-Lys [K14229]
- Veis_R0001: tRNA-Met [K14230]
- Veis_R0012: tRNA-Met [K14230]
- Veis_R0029: tRNA-Met [K14230]
- Veis_R0059: tRNA-Phe [K14231]
- Veis_R0021: tRNA-Pro [K14232]
- Veis_R0036: tRNA-Pro [K14232]
- Veis_R0052: tRNA-Pro [K14232]
- Veis_R0015: tRNA-Ser [K14233]
- Veis_R0047: tRNA-Ser [K14233]
- Veis_R0050: tRNA-Ser [K14233]
- Veis_R0060: tRNA-Ser [K14233]
- Veis_R0027: tRNA-Thr [K14234]
- Veis_R0043: tRNA-Thr [K14234]
- Veis_R0053: tRNA-Thr [K14234]
- Veis_R0028: tRNA-Trp [K14235]
- Veis_R0025: tRNA-Tyr [K14236]
- Veis_R0030: tRNA-Val [K14237]
- Veis_R0032: tRNA-Val [K14237]
- Veis_R0054: tRNA-Val [K14237]

This pathway is Aminoacyl-tRNA biosynthesis - Verminephrobacter eiseniae.
KEGG pathway vei00970
Class: Genetic Information Processing > Translation
